Organism: Zea mays
Source: MapMan bin assignment (PLAZA 5.0)

Genes assigned to this bin (3):
- LOC100285690 (uncharacterized LOC100285690)
- LOC109946101 (NADPH:adrenodoxin oxidoreductase, mitochondrial-like)
- LOC109946102 (NADPH:adrenodoxin oxidoreductase, mitochondrial)

MapMan bin: Coenzyme metabolism > iron-sulfur cluster assembly machinery > mitochondrial ISC system > assembly phase > adrenodoxin oxidoreductase
Identifier: 7.11.2.1.6
Parent bin: Coenzyme metabolism > iron-sulfur cluster assembly machinery > mitochondrial ISC system > assembly phase
